# Viral life cycle - HIV-1 - Actinomyces massiliensis
KEGG pathway amas03250
Organism: Actinomyces massiliensis (Prokaryotes > Bacteria > Actinomycetota > Actinomyces)
Projected from a reference pathway through KEGG orthologs, so not all of it need apply to this organism.
Class: Genetic Information Processing > Information processing in viruses

Genes:
QU670_14740: peptidylprolyl isomerase [K03767; EC 5.2.1.8]
